Thiamine diphosphate biosynthesis in Leeuwenhoekiella polynyae

Class: Cofactor biosynthesis. Proteins placed by automatic annotation (unreviewed entries).

Sub-pathway: 4-methyl-5-(2-phosphoethyl)-thiazole from 5-(2-hydroxyethyl)-4-methylthiazole
Step 1 of 1: hydroxyethylthiazole kinase (EC 2.7.1.50). Genes: thiM (DSM02_2966, A0A4Q0P1B9)
  5-(2-hydroxyethyl)-4-methylthiazole + ATP = 4-methyl-5-(2-phosphooxyethyl)-thiazole + ADP + H(+) [RHEA:24212]

Sub-pathway: thiamine phosphate from 4-amino-2-methyl-5-diphosphomethylpyrimidine and 4-methyl-5-(2-phosphoethyl)-thiazole
Step 1 of 1: thiamine phosphate synthase (EC 2.5.1.3). Genes: thiE (DSM02_2967, A0A4Q0P211)
  2-[(2R,5Z)-2-carboxy-4-methylthiazol-5(2H)-ylidene]ethyl phosphate + 4-amino-2-methyl-5-(diphosphooxymethyl)pyrimidine + 2 H(+) = thiamine phosphate + CO2 + diphosphate [RHEA:47844]
  4-methyl-5-(2-phosphooxyethyl)-thiazole + 4-amino-2-methyl-5-(diphosphooxymethyl)pyrimidine + H(+) = thiamine phosphate + diphosphate [RHEA:22328]
  2-(2-carboxy-4-methylthiazol-5-yl)ethyl phosphate + 4-amino-2-methyl-5-(diphosphooxymethyl)pyrimidine + 2 H(+) = thiamine phosphate + CO2 + diphosphate [RHEA:47848]
Step 1 of 1: thiamine phosphate synthase (EC 2.5.1.3). Genes: thiE (DSM02_2751, A0A4Q0P3N2)
  2-(2-carboxy-4-methylthiazol-5-yl)ethyl phosphate + 4-amino-2-methyl-5-(diphosphooxymethyl)pyrimidine + 2 H(+) = thiamine phosphate + CO2 + diphosphate [RHEA:47848]
  4-methyl-5-(2-phosphooxyethyl)-thiazole + 4-amino-2-methyl-5-(diphosphooxymethyl)pyrimidine + H(+) = thiamine phosphate + diphosphate [RHEA:22328]
  2-[(2R,5Z)-2-carboxy-4-methylthiazol-5(2H)-ylidene]ethyl phosphate + 4-amino-2-methyl-5-(diphosphooxymethyl)pyrimidine + 2 H(+) = thiamine phosphate + CO2 + diphosphate [RHEA:47844]

Sub-pathway: thiamine diphosphate from thiamine phosphate
Step 1 of 1: thiamine-phosphate kinase (EC 2.7.4.16). Genes: thiL (DSM02_2302, A0A4Q0P3J0)
  thiamine phosphate + ATP = thiamine diphosphate + ADP [RHEA:15913]

Not placed at a step:
Member: phosphomethylpyrimidine synthase (EC 4.1.99.17). Genes: thiC (DSM02_2753, A0A4Q0P1H6)
  5-amino-1-(5-phospho-beta-D-ribosyl)imidazole + S-adenosyl-L-methionine = 4-amino-2-methyl-5-(phosphooxymethyl)pyrimidine + CO + 5'-deoxyadenosine + formate + L-methionine + 3 H(+) [RHEA:24840]
Member: thiazole synthase (EC 2.8.1.10). Genes: thiG (DSM02_2750, A0A4Q0P250)
  [ThiS sulfur-carrier protein]-C-terminal-Gly-aminoethanethioate + 2-iminoacetate + 1-deoxy-D-xylulose 5-phosphate = [ThiS sulfur-carrier protein]-C-terminal Gly-Gly + 2-[(2R,5Z)-2-carboxy-4-methylthiazol-5(2H)-ylidene]ethyl phosphate + 2 H2O + H(+) [RHEA:26297]
Member: aminopyrimidine aminohydrolase (EC 3.5.99.2). Genes: DSM02_2969 (A0A4Q0P1I9)
  4-amino-5-aminomethyl-2-methylpyrimidine + H2O = 4-amino-5-hydroxymethyl-2-methylpyrimidine + NH4(+) [RHEA:31799]
  thiamine + H2O = 5-(2-hydroxyethyl)-4-methylthiazole + 4-amino-5-hydroxymethyl-2-methylpyrimidine + H(+) [RHEA:17509]
